One subsystem of EMBL GEMs Eubacterium aggregans SR12, a genome-scale metabolic model of Eubacterium aggregans SR12: 5 reactions and 1 gene.
The model file names no subsystems; reactions are grouped by the subsystem or pathway that their identifiers have in BiGG, VMH, KEGG or MetaCyc, so a group may be only a fragment of its pathway.

- 3-Dehydroshikimate → H2O + 3,4-Dihydroxybenzoate in the cytosol. Dehydroshikimate dehydratase (EC 4.2.1.118), no gene assigned.
- O2 + 3,4-Dihydroxybenzoate → 2 H+ + Cis,cis-Butadiene-1,2,4-tricarboxylate in the cytosol. Protocatechuate 3 4 dioxygenase (EC 1.13.11.3), no gene assigned.
- H+ + Cis,cis-Butadiene-1,2,4-tricarboxylate → 4-Carboxymuconolactone in the cytosol. MUCCY kt (EC 5.5.1.2), no gene assigned.
- H2O + 5-Oxo-4,5-dihydrofuran-2-acetate → H+ + 3-Oxoadipate in the cytosol. 3-oxoadipate enol-lactone hydrolase (EC 3.1.1.24), encoded by WP_090309013.1.
- Succinyl-CoA + 3-Oxoadipate → 3-Oxoadipyl-CoA + Succinate in the cytosol. 3-oxoadipate CoA-transferase (EC 2.8.3.6), no gene assigned.

Subsystem: Aromatic Compounds Degradation, B Ketoadipate pathway